Histidine metabolism in Hathewaya proteolytica DSM 3090
Subsystem of EMBL GEMs Hathewaya proteolytica DSM 3090, a genome-scale metabolic model of Hathewaya proteolytica DSM 3090. It holds 10 reactions and 11 genes.
The model file names no subsystems; reactions are grouped by the subsystem or pathway that their identifiers have in BiGG, VMH, KEGG or MetaCyc, so a group may be only a fragment of its pathway.

1. Phosphoribosylpyrophosphate synthetase (PRPPS), EC 2.7.6.1
   ATP + Alpha-D-Ribose 5-phosphate <=> AMP + H+ + 5-Phospho-alpha-D-ribose 1-diphosphate  (cytosol)
   Genes: WP_072902944.1

2. ATP phosphoribosyltransferase (ATPPRT), EC 2.4.2.17
   ATP + 5-Phospho-alpha-D-ribose 1-diphosphate => Diphosphate + 1-(5-Phosphoribosyl)-ATP  (cytosol)
   Genes: WP_072904212.1

3. Phosphoribosyl-ATP pyrophosphatase (PRATPP), EC 3.6.1.31
   H2O + 1-(5-Phosphoribosyl)-ATP => H+ + Diphosphate + 1-(5-Phosphoribosyl)-AMP  (cytosol)
   Genes: WP_072904205.1

4. Phosphoribosyl-AMP cyclohydrolase (PRAMPC), EC 3.5.4.19
   H2O + 1-(5-Phosphoribosyl)-AMP => 1-(5-Phosphoribosyl)-5-[(5-phosphoribosylamino)methylideneamino]imidazole-4-carboxamide  (cytosol)
   Genes: WP_072904206.1

5. 1-(5-phosphoribosyl)-5-[(5-phosphoribosylamino)methylideneamino)imidazole-4-carboxamide isomerase (PRMICI), EC 5.3.1.16
   1-(5-Phosphoribosyl)-5-[(5-phosphoribosylamino)methylideneamino]imidazole-4-carboxamide <=> 5-[(5-phospho-1-deoxyribulos-1-ylamino)methylideneamino]-1-(5-phosphoribosyl)imidazole-4-carboxamide  (cytosol)
   Genes: WP_072904208.1

6. Imidazole-glycerol-3-phosphate synthase (IG3PS), EC 4.1.3.-
   L-Glutamine + 5-[(5-phospho-1-deoxyribulos-1-ylamino)methylideneamino]-1-(5-phosphoribosyl)imidazole-4-carboxamide => 5-Amino-1-(5-Phospho-D-ribosyl)imidazole-4-carboxamide + D-erythro-1-(Imidazol-4-yl)glycerol 3-phosphate + L-Glutamate + H+  (cytosol)
   Genes: WP_072904207.1 and WP_072904209.1

7. Imidazoleglycerol-phosphate dehydratase (IGPDH), EC 4.2.1.19
   D-erythro-1-(Imidazol-4-yl)glycerol 3-phosphate => H2O + 3-(Imidazol-4-yl)-2-oxopropyl phosphate  (cytosol)
   Genes: WP_072904210.1

8. Histidinol-phosphate transaminase (HSTPT), EC 2.6.1.9
   L-Glutamate + 3-(Imidazol-4-yl)-2-oxopropyl phosphate => 2-Oxoglutarate + L-Histidinol phosphate  (cytosol)
   Genes: WP_072904211.1

9. Histidinol-phosphatase (HISTP), EC 3.1.3.15
   H2O + L-Histidinol phosphate => L-Histidinol + Phosphate  (cytosol)
   Genes: WP_072903567.1 or WP_072904210.1

10. Histidinol dehydrogenase (HISTD), EC 1.1.1.23
   H2O + L-Histidinol + 2 Nicotinamide adenine dinucleotide => 3 H+ + L-Histidine + 2 Nicotinamide adenine dinucleotide - reduced  (cytosol)
   Genes: WP_072904234.1

Genes: WP_072904212.1, WP_072904234.1, WP_072903567.1, WP_072904210.1, WP_072904211.1, WP_072904207.1, WP_072904209.1, WP_072904206.1, WP_072904205.1, WP_072904208.1, WP_072902944.1